Organism: Lactuca sativa
Source: MapMan bin assignment (PLAZA 5.0)

Genes assigned to this bin (5):
Lsat_1_v5_gn_2_121301, Lsat_1_v5_gn_5_155160, Lsat_1_v5_gn_8_100100, Lsat_1_v5_gn_8_125021, Lsat_1_v5_gn_9_63301

MapMan bin: Solute transport > carrier-mediated transport > APC superfamily > AAAP family > auxin transporter (AUX/LAX)
Identifier: 24.2.3.4.5
Parent bin: Solute transport > carrier-mediated transport > APC superfamily > AAAP family
